Biosynthesis of various siderophores - Zobellella sp. DQSA1
KEGG pathway zob00975
Organism: Zobellella sp. DQSA1 (Prokaryotes > Bacteria > other Gammaproteobacteria > Zobellella)
Projected from a reference pathway through KEGG orthologs, so not all of it need apply to this organism.
Only part of this genome's gene assignments is listed here.
Class: Metabolism > Biosynthesis of other secondary metabolites

## Reactions
- O-Phospho-L-serine => N-[(2S)-2-Amino-2-carboxyethyl]-L-glutamate. O-Phospho-L-serine + L-Glutamate <=> N-[(2S)-2-Amino-2-carboxyethyl]-L-glutamate + Orthophosphate (R11705, EC 2.5.1.140). Catalysed by N-(2-amino-2-carboxyethyl)-L-glutamate synthase: sbnA (ACEVBK_17230).
- N-[(2S)-2-Amino-2-carboxyethyl]-L-glutamate => L-2,3-Diaminopropanoate. N-[(2S)-2-Amino-2-carboxyethyl]-L-glutamate + NAD+ + H2O <=> 2-Oxoglutarate + L-2,3-Diaminopropanoate + NADH + H+ (R11655, EC 1.5.1.51). Catalysed by N-[(2S)-2-amino-2-carboxyethyl]-L-glutamate dehydrogenase: sbnB (ACEVBK_17235).
- 2-[(L-Alanin-3-ylcarbamoyl)methyl]-2-hydroxybutanedioate => 2-[(2-Aminoethylcarbamoyl)methyl]-2-hydroxybutanedioate. 2-[(L-Alanin-3-ylcarbamoyl)methyl]-2-hydroxybutanedioate <=> 2-[(2-Aminoethylcarbamoyl)methyl]-2-hydroxybutanedioate + CO2 (R12309, EC 4.1.1.117). Catalysed by 2-[(L-alanin-3-ylcarbamoyl)methyl]-2-hydroxybutanedioate decarboxylase: ACEVBK_17260.
- Links L-Aspartate 4-semialdehyde and L-2,4-Diaminobutanoate. L-Glutamate + L-Aspartate 4-semialdehyde <=> 2-Oxoglutarate + L-2,4-Diaminobutanoate (R06977, EC 2.6.1.76). Catalysed by diaminobutyrate-2-oxoglutarate transaminase: ectB (ACEVBK_08760), ectB (ACEVBK_11935).
